Organism: Bombiscardovia coagulans. Proteins placed by automatic annotation (unreviewed entries).

Sub-pathway: S-adenosyl-L-methionine from L-methionine
Step 1 of 1: methionine adenosyltransferase (EC 2.5.1.6). Genes: metK (BOCO_0646, A0A261ETE2)
  L-methionine + ATP + H2O = S-adenosyl-L-methionine + phosphate + diphosphate [RHEA:21080]

Pathway: S-adenosyl-L-methionine biosynthesis (amino-acid biosynthesis) in Bombiscardovia coagulans.
